Organism: Longimonas halophila. Proteins placed by automatic annotation (unreviewed entries).

Sub-pathway: N-formimidoyl-L-glutamate from L-histidine
Step 1 of 3: histidine ammonia-lyase (EC 4.3.1.3). Genes: hutH (CRI93_08865, A0A2H3NLK3)
  L-histidine = trans-urocanate + NH4(+) [RHEA:21232]

Pathway: L-histidine degradation into L-glutamate (amino-acid degradation) in Longimonas halophila.
